Pathway: Steroid degradation - Vibrio coralliilyticus RE98
KEGG pathway vcy00984
Organism: Vibrio coralliilyticus RE98 (Prokaryotes > Bacteria > other Gammaproteobacteria > Vibrio)
Derived from the reference map by orthology, which does not show that the pathway is active here.
Class: Metabolism > Xenobiotics biodegradation and metabolism

Reactions
- 3-[(3aS,4S,5R,7aS)-5-Hydroxy-7a-methyl-1-oxooctahydro-1H-inden-4-yl]-3-oxopropanoyl-CoA => Acetyl-CoA + (3aS,4S,5R,7aS)-5-Hydroxy-7a-methyl-1-oxooctahydro-1H-indene-4-carboxyl-CoA. 3-[(3aS,4S,5R,7aS)-5-Hydroxy-7a-methyl-1-oxooctahydro-1H-inden-4-yl]-3-oxopropanoyl-CoA + CoA <=> (3aS,4S,5R,7aS)-5-Hydroxy-7a-methyl-1-oxooctahydro-1H-indene-4-carboxyl-CoA + Acetyl-CoA (R13479, EC 2.3.1.16). Catalysed by acetyl-CoA acyltransferase: fadA (IX92_00100), IX92_03865.
- 9-Carboxy-6-methyl-3,7-dioxononanoyl-CoA => Acetyl-CoA + 7-Carboxy-4-methyl-5-oxoheptanoyl-CoA. 9-Carboxy-6-methyl-3,7-dioxononanoyl-CoA + CoA <=> 7-Carboxy-4-methyl-5-oxoheptanoyl-CoA + Acetyl-CoA (R13483, EC 2.3.1.16). Catalysed by acetyl-CoA acyltransferase: fadA, IX92_03865.
- 3,24-Dioxocholest-4-en-26-oyl-CoA => Propanoyl-CoA + 3-Oxochol-4-en-24-oyl-CoA. 3,24-Dioxocholest-4-en-26-oyl-CoA + CoA <=> 3-Oxochol-4-en-24-oyl-CoA + Propanoyl-CoA (R13467, EC 2.3.1.16). Catalysed by acetyl-CoA acyltransferase: fadA, IX92_03865.
- 3,22-Dioxochol-4-en-24-oyl-CoA => Acetyl-CoA + 3-Oxopregnene-20-carboxyl-CoA. 3,22-Dioxochol-4-en-24-oyl-CoA + CoA <=> 3-Oxopregnene-20-carboxyl-CoA + Acetyl-CoA (R13471, EC 2.3.1.16). Catalysed by acetyl-CoA acyltransferase: fadA, IX92_03865.
